# Alanine, aspartate and glutamate metabolism - Utexia brackfieldae
KEGG pathway ubr00250
Organism: Utexia brackfieldae (Prokaryotes > Bacteria > other Gammaproteobacteria > Utexia)
The steps and any description are KEGG's general ones. This genome's genes are matched to them by orthology.
Only part of this genome's gene assignments is listed here.
Class: Metabolism > Amino acid metabolism

Reactions:
- L-Glutamate <=> Ammonia + 2-Oxoglutarate. L-Glutamate + NADP+ + H2O <=> 2-Oxoglutarate + Ammonia + NADPH + H+ (R00248, EC 1.4.1.13, 1.4.1.4). Catalysed by glutamate dehydrogenase (NADP+): gdhA (RHO15_05595); glutamate synthase (NADPH) large chain: gltB (RHO15_10785).
- L-Glutamine + 2-Oxoglutarate => L-Glutamate. 2 L-Glutamate + NADP+ <=> L-Glutamine + 2-Oxoglutarate + NADPH + H+ (R00114, EC 1.4.1.13). Catalysed by glutamate synthase (NADPH) large chain: gltB.
- L-Glutamate => L-Glutamine. ATP + L-Glutamate + Ammonia <=> ADP + Orthophosphate + L-Glutamine (R00253, EC 6.3.1.2). Catalysed by glutamine synthetase: glnA (RHO15_02210).
- L-Glutamine => Ammonia + L-Glutamate. L-Glutamine + H2O <=> L-Glutamate + Ammonia (R00256, EC 6.3.5.5). Catalysed by carbamoyl-phosphate synthase large subunit: carB (RHO15_01385); carbamoyl-phosphate synthase small subunit: carA (RHO15_01390).
- L-Glutamine => Carbamoyl phosphate. 2 ATP + L-Glutamine + HCO3- + H2O <=> 2 ADP + Orthophosphate + L-Glutamate + Carbamoyl phosphate (R00575, EC 6.3.5.5). Catalysed by carbamoyl-phosphate synthase large subunit: carB; carbamoyl-phosphate synthase small subunit: carA.
- L-Glutamine => D-Glucosamine 6-phosphate. L-Glutamine + D-Fructose 6-phosphate <=> L-Glutamate + D-Glucosamine 6-phosphate (R00768, EC 2.6.1.16). Catalysed by glutamine---fructose-6-phosphate transaminase (isomerizing): glmS (RHO15_02260).
- L-Glutamine => 5-Phosphoribosylamine. 5-Phosphoribosylamine + Diphosphate + L-Glutamate <=> L-Glutamine + 5-Phospho-alpha-D-ribose 1-diphosphate + H2O (R01072, EC 2.4.2.14). Catalysed by amidophosphoribosyltransferase: purF (RHO15_01885).
- L-Alanine <=> Pyruvate. L-Alanine + 2-Oxoglutarate <=> Pyruvate + L-Glutamate (R00258, EC 2.6.1.2). Catalysed by alanine-synthesizing transaminase: RHO15_10235.
- L-Aspartate => L-Asparagine. ATP + L-Aspartate + Ammonia <=> AMP + Diphosphate + L-Asparagine (R00483, EC 6.3.1.1). Catalysed by aspartate--ammonia ligase: asnA (RHO15_04990).
- L-Aspartate <=> L-Asparagine. ATP + L-Aspartate + L-Glutamine + H2O <=> AMP + Diphosphate + L-Asparagine + L-Glutamate (R00578, EC 6.3.5.4). Catalysed by asparagine synthase (glutamine-hydrolysing): asnB (RHO15_02335).
- N6-(1,2-Dicarboxyethyl)-AMP => Fumarate. N6-(1,2-Dicarboxyethyl)-AMP <=> Fumarate + AMP (R01083, EC 4.3.2.2). Catalysed by adenylosuccinate lyase: purB (RHO15_05625).
- N-(L-Arginino)succinate => Fumarate. N-(L-Arginino)succinate <=> Fumarate + L-Arginine (R01086, EC 4.3.2.1). Catalysed by argininosuccinate lyase: argH (RHO15_04630).
